Phospholipid biosynthesis in Cedecea neteri SSMD04

Genome GCF_000757825.1 (Gammaproteobacteria); 7 of 8 orthologous groups present.

- PlsB, Glycerol-3-phosphate O-acyltransferase (COG2937; EC 2.3.1.15): JT31_RS10785 (WP_038476701.1, 809 aa)
  sn-glycerol 3-phosphate + an acyl-CoA = a 1-acyl-sn-glycero-3-phosphate + CoA
- PlsC, 1-acyl-sn-glycerol-3-phosphate acyltransferase (COG0204; EC 2.3.1.51): JT31_RS06475 (WP_071842936.1, 277 aa), JT31_RS12100 (WP_038477251.1, 302 aa), JT31_RS15265 (WP_038478850.1, 251 aa), JT31_RS16015 (WP_038479266.1, 719 aa)
  a 1-acyl-sn-glycero-3-phosphate + an acyl-CoA = a 1,2-diacyl-sn-glycero-3-phosphate + CoA
- CdsA, CDP-diglyceride synthetase (COG0575; EC 2.7.7.41): JT31_RS08205 (WP_038475443.1, 285 aa)
  a 1,2-diacyl-sn-glycero-3-phosphate + CTP + H(+) = a CDP-1,2-diacyl-sn-glycerol + diphosphate
- Cls, Phosphatidylserine/phosphatidylglycerophosphate/cardiolipin synthase (COG1502; EC 2.7.8.8): JT31_RS07715 (WP_081948225.1, 166 aa), JT31_RS16990 (WP_038479750.1, 451 aa), JT31_RS22555 (WP_038482505.1, 486 aa)
  a CDP-1,2-diacyl-sn-glycerol + L-serine = a 1,2-diacyl-sn-glycero-3-phospho-L-serine + CMP + H(+)
- Psd, Phosphatidylserine decarboxylase (COG0688; EC 4.1.1.65): JT31_RS09935 (WP_038476242.1, 319 aa)
  a 1,2-diacyl-sn-glycero-3-phospho-L-serine + H(+) = a 1,2-diacyl-sn-glycero-3-phosphoethanolamine + CO2
- PgsA, Phosphatidylglycerophosphate synthase (COG0558; EC 2.7.8.5): JT31_RS03635 (WP_038473414.1, 208 aa), JT31_RS20885 (WP_038481692.1, 182 aa)
  a CDP-1,2-diacyl-sn-glycerol + sn-glycerol 3-phosphate = a 1,2-diacyl-sn-glycero-3-phospho-(1'-sn-glycero-3'-phosphate) + CMP + H(+)
- PgpB, Membrane-associated phospholipid phosphatase (COG0671; EC 3.1.3.27): JT31_RS00140 (WP_038471928.1, 254 aa), JT31_RS03665 (WP_038473430.1, 249 aa), JT31_RS13190 (WP_038477804.1, 423 aa), JT31_RS19735 (WP_038481155.1, 202 aa)
  a 1,2-diacyl-sn-glycero-3-phospho-(1'-sn-glycero-3'-phosphate) + H2O = a 1,2-diacyl-sn-glycero-3-phospho-(1'-sn-glycerol) + phosphate
Not found in this genome: PgpA (COG1267)
